Organism: Zasmidium cellare ATCC 36951. Proteins placed by automatic annotation (unreviewed entries).

Sub-pathway: NAD(+) from nicotinamide D-ribonucleotide
Step 1 of 1: nicotinamide-nucleotide adenylyltransferase (EC 2.7.7.1). Genes: M409DRAFT_71197 (A0A6A6C058)
  beta-nicotinamide D-ribonucleotide + ATP + H(+) = diphosphate + NAD(+) [RHEA:21360]

Sub-pathway: nicotinate D-ribonucleotide from nicotinate
Step 1 of 1: nicotinate phosphoribosyltransferase (EC 6.3.4.21). Genes: M409DRAFT_17497 (A0A6A6D247)
  5-phospho-alpha-D-ribose 1-diphosphate + nicotinate + ATP + H2O = nicotinate beta-D-ribonucleotide + ADP + phosphate + diphosphate [RHEA:36163]

Sub-pathway: quinolinate from L-kynurenine
Step 1 of 3: kynurenine 3-monooxygenase (EC 1.14.13.9). Genes: BNA4 (M409DRAFT_62755, A0A6A6D251)
  L-kynurenine + NADPH + O2 + H(+) = 3-hydroxy-L-kynurenine + NADP(+) + H2O [RHEA:20545]
Step 2 of 3: kynureninase (EC 3.7.1.3). Genes: BNA5 (M409DRAFT_51364, A0A6A6CVT9)
  L-kynurenine + H2O = anthranilate + L-alanine + H(+) [RHEA:16813]
  3-hydroxy-L-kynurenine + H2O = 3-hydroxyanthranilate + L-alanine + H(+) [RHEA:25143]
Step 2 of 3: kynureninase (EC 3.7.1.3). Genes: BNA5 (M409DRAFT_54282, A0A6A6CKD6)
  3-hydroxy-L-kynurenine + H2O = 3-hydroxyanthranilate + L-alanine + H(+) [RHEA:25143]
  L-kynurenine + H2O = anthranilate + L-alanine + H(+) [RHEA:16813]
Step 3 of 3: 3-hydroxyanthranilate 3,4-dioxygenase (EC 1.13.11.6). Genes: BNA1 (M409DRAFT_24333, A0A6A6CHQ7)
  3-hydroxyanthranilate + O2 = (2Z,4Z)-2-amino-3-carboxymuconate 6-semialdehyde [RHEA:17953]

Sub-pathway: nicotinate D-ribonucleotide from quinolinate
Step 1 of 1: nicotinate-nucleotide diphosphorylase (carboxylating) (EC 2.4.2.19). Genes: M409DRAFT_23454 (A0A6A6CJY8)
  nicotinate beta-D-ribonucleotide + CO2 + diphosphate = quinolinate + 5-phospho-alpha-D-ribose 1-diphosphate + 2 H(+) [RHEA:12733]

Sub-pathway: deamido-NAD(+) from nicotinate D-ribonucleotide
Step 1 of 1: nicotinate-nucleotide adenylyltransferase (EC 2.7.7.18); nicotinamide-nucleotide adenylyltransferase (EC 2.7.7.1). Genes: M409DRAFT_63644 (A0A6A6CWA1)
  nicotinate beta-D-ribonucleotide + ATP + H(+) = deamido-NAD(+) + diphosphate [RHEA:22860]
  beta-nicotinamide D-ribonucleotide + ATP + H(+) = diphosphate + NAD(+) [RHEA:21360]

Sub-pathway: NAD(+) from deamido-NAD(+) (L-Gln route)
Step 1 of 1: NAD(+) synthase (glutamine-hydrolyzing) (EC 6.3.5.1). Genes: M409DRAFT_23198 (A0A6A6CIY0)
  deamido-NAD(+) + L-glutamine + ATP + H2O = L-glutamate + AMP + diphosphate + NAD(+) + H(+) [RHEA:24384]

Pathway: NAD(+) biosynthesis (cofactor biosynthesis) in Zasmidium cellare ATCC 36951.
